Oxidative phosphorylation - Antarctobacter heliothermus
KEGG pathway aht00190
Organism: Antarctobacter heliothermus (Prokaryotes > Bacteria > Alphaproteobacteria > Antarctobacter)
Projected from a reference pathway through KEGG orthologs, so not all of it need apply to this organism.
Class: Metabolism > Energy metabolism

[Reactions]
Succinate + Quinone => Fumarate + Hydroquinone. Quinone + Succinate <=> Hydroquinone + Fumarate (R02164, EC 1.3.5.1). Catalysed by succinate dehydrogenase flavoprotein subunit: sdhA (ANTHELSMS3_02134); succinate dehydrogenase iron-sulfur subunit: sdhB (ANTHELSMS3_02138); succinate dehydrogenase cytochrome b subunit: sdhC (ANTHELSMS3_02132); succinate dehydrogenase membrane anchor subunit: ANTHELSMS3_02133.
Ubiquinone + NADH + H+ => Ubiquinol + NAD+. Ubiquinone + NADH + H+ + 4 H+ <=> Ubiquinol + NAD+ + 4 H+ (R11945, EC 7.1.1.2). Catalysed by NADH-quinone oxidoreductase subunit A: ndhC (ANTHELSMS3_03073); NADH-quinone oxidoreductase subunit B: nuoB (ANTHELSMS3_03074); NADH-quinone oxidoreductase subunit C: nqo5 (ANTHELSMS3_03075); NADH-quinone oxidoreductase subunit D: nuoD (ANTHELSMS3_03077); NADH-quinone oxidoreductase subunit E: nqo2 (ANTHELSMS3_03080), ANTHELSMS3_03081; NADH-quinone oxidoreductase subunit F: ANTHELSMS3_03084; NADH-quinone oxidoreductase subunit G: nqo3 (ANTHELSMS3_03092); NADH-quinone oxidoreductase subunit H: nuoH (ANTHELSMS3_03094); NADH-quinone oxidoreductase subunit I: nuoI (ANTHELSMS3_03096); NADH-quinone oxidoreductase subunit J: nuoJ (ANTHELSMS3_03099); NADH-quinone oxidoreductase subunit K: nuoK (ANTHELSMS3_03101); NADH-quinone oxidoreductase subunit L: nuoL (ANTHELSMS3_03102); NADH-quinone oxidoreductase subunit M: nuoM (ANTHELSMS3_03103); NADH-quinone oxidoreductase subunit N: nuoN (ANTHELSMS3_03104).

[Other genes on the map]
petA (ANTHELSMS3_01648): ubiquinol-cytochrome c reductase iron-sulfur subunit [K00411; EC 7.1.1.8]
petB (ANTHELSMS3_01647): cytochrome b [K00412]
petC (ANTHELSMS3_01646): cytochrome c1 [K00413]
ANTHELSMS3_04417: 4-hydroxybenzoate octaprenyltransferase [K02257; EC 2.5.1.141]
ctaE (ANTHELSMS3_04420): cytochrome c oxidase subunit 3 [K02276; EC 7.1.1.9]
ANTHELSMS3_03977: cytochrome c oxidase subunit 1 [K02274; EC 7.1.1.9]
ANTHELSMS3_02644: cytochrome c oxidase subunit 1 [K15408; EC 7.1.1.9]
ANTHELSMS3_04416: cytochrome c oxidase subunit 2 [K02275; EC 7.1.1.9]
ANTHELSMS3_02643: cytochrome c oxidase subunit 2 [K02275; EC 7.1.1.9]
ctaG (ANTHELSMS3_04419): cytochrome c oxidase assembly protein CtaG [K02258]
ctaA (ANTHELSMS3_03181): heme A synthase [K02259; EC 1.17.99.9]
ANTHELSMS3_02184: cytochrome c oxidase, cbb3-type subunit I [K00404; EC 7.1.1.9]
ANTHELSMS3_02183: cytochrome C oxidase, mono-heme subunit/FixO [K00405]
ANTHELSMS3_02182: Cbb3-type cytochrome oxidase component FixQ [K00407]
ccoP (ANTHELSMS3_02181): Cbb3-type cytochrome c oxidase subunit CcoP [K00406]
ANTHELSMS3_03738: cytochrome c2 [K08738]
cycM (ANTHELSMS3_02193): cytochrome c-552 [K08738]
ANTHELSMS3_02240: cytochrome c2 [K08738]
ANTHELSMS3_00909: cytochrome c-550 [K08738]
ANTHELSMS3_00500: EscN/YscN/HrcN family type III secretion system ATPase [K02111; EC 7.1.2.2, 7.2.2.1]
ANTHELSMS3_00498: flagellum-specific ATP synthase [K02112; EC 7.1.2.2, 7.2.2.1]
ANTHELSMS3_00499: ATP synthase gamma chain [K02115]
atpH (ANTHELSMS3_00501): ATP synthase subunit delta [K02113]
atpC (ANTHELSMS3_00497): ATP synthase F0F1 subunit epsilon [K02114]
atpB (ANTHELSMS3_01477): ATP synthase subunit a [K02108]
ANTHELSMS3_01479: ATP synthase subunit b' [K02109]
atpF (ANTHELSMS3_01480): ATP synthase subunit b [K02109]
atpE (ANTHELSMS3_01478): ATP synthase subunit c [K02110]
ppaC (ANTHELSMS3_00167): putative manganese-dependent inorganic pyrophosphatase [K15986; EC 3.6.1.1]
ppk (ANTHELSMS3_04012): polyphosphate kinase [K00937; EC 2.7.4.1]
ANTHELSMS3_03319: polyphosphate kinase 2 (PPK2) [K22468; EC 2.7.4.34]
ANTHELSMS3_02712: polyphosphate kinase 2 (PPK2) [K22468; EC 2.7.4.34]

[Modules complete in this genome]
Cytochrome c oxidase, cbb3-type (M00156)
NADH:quinone oxidoreductase, prokaryotes (M00144)
Succinate dehydrogenase, prokaryotes (M00149)
Cytochrome bc1 complex respiratory unit (M00151)
Cytochrome c oxidase, prokaryotes (M00155)
F-type ATPase, prokaryotes and chloroplasts (M00157)
